# Homologous recombination - Tetraodon nigroviridis (spotted green pufferfish)
KEGG pathway tng03440
Organism: Tetraodon nigroviridis (spotted green pufferfish) (Eukaryotes > Animals > Fishes > other Teleostei)
Projected from a reference pathway through KEGG orthologs, so not all of it need apply to this organism.
Only part of this genome's gene assignments is listed here.
Class: Genetic Information Processing > Replication and repair

Homologous recombination (HR) is essential for the accurate repair of DNA double-strand breaks (DSBs), potentially lethal lesions. HR takes place in the late S-G2 phase of the cell cycle and involves the generation of a single-stranded region of DNA, followed by strand invasion, formation of a Holliday junction, DNA synthesis using the intact strand as a template, branch migration and resolution. It is investigated that RecA/Rad51 family proteins play a central role. The breast cancer susceptibility protein Brca2 and the RecQ helicase BLM (Bloom syndrome mutated) are tumor suppressors that maintain genome integrity, at least in part, through HR.

Interactions and regulation (reference wiring, genes placed by orthology):
GSTEN00033782G001 [RAD50] binds GSTEN00014855G001 [MRE11].
GSTEN00033782G001 [RAD50] is linked to GSTEN00033989G001 [NBN] (relation type not given).
GSTEN00019292G001 [BABAM] binds GSTEN00034746G001 [BRE]/GSTEN00034747G001 [BRE] and GSTEN00019572G001 [BRCC3].
GSTEN00030170G001 [BRCA2] binds GSTEN00032960G001 [SHFM1].

Genes:
GSTEN00014316G001: unnamed protein product [K00962; EC 2.7.7.8]
GSTEN00004705G001: unnamed protein product [K02087; EC 2.7.11.22, 2.7.11.23]
GSTEN00033829G001: unnamed protein product [K02206; EC 2.7.11.22]
GSTEN00029242G001: unnamed protein product [K02210; EC 5.6.2.3]
GSTEN00016183G001: unnamed protein product [K02212; EC 5.6.2.3]
GSTEN00018969G001: unnamed protein product [K02216; EC 2.7.11.1]
GSTEN00021892G001: unnamed protein product [K02327; EC 2.7.7.7]
GSTEN00004530G001: unnamed protein product [K02328]
GSTEN00032473G001: unnamed protein product [K02540; EC 5.6.2.3]
GSTEN00035496G001: unnamed protein product [K02541; EC 5.6.2.3]
GSTEN00015093G001: unnamed protein product [K02542; EC 5.6.2.3]
GSTEN00009201G001: unnamed protein product [K03165; EC 5.6.2.1]
GSTEN00011897G001: unnamed protein product [K03165; EC 5.6.2.1]
GSTEN00015201G001: unnamed protein product [K03504]
GSTEN00019217G001: unnamed protein product [K04451]
GSTEN00035525G001: unnamed protein product [K04482]
GSTEN00005388G001: unnamed protein product [K04728; EC 2.7.11.1]
GSTEN00035967G001: unnamed protein product [K06640; EC 2.7.11.1]
GSTEN00007555G001: unnamed protein product [K06641; EC 2.7.11.1]
GSTEN00029998G001: unnamed protein product [K07466]
GSTEN00024558G001: unnamed protein product [K08734]
GSTEN00030759G001: unnamed protein product [K08737]
GSTEN00030170G001: unnamed protein product [K08775]
GSTEN00009979G001: unnamed protein product [K08991; EC 3.1.22.-]
GSTEN00022801G001: unnamed protein product [K10580; EC 2.3.2.23]
GSTEN00034211G001: unnamed protein product [K10580; EC 2.3.2.23]
GSTEN00020138G001: unnamed protein product [K10595; EC 2.3.2.26]
GSTEN00027306G001: unnamed protein product [K10627; EC 2.3.2.27]
GSTEN00030394G001: unnamed protein product [K10667; EC 2.3.2.27]
GSTEN00030481G001: unnamed protein product [K10683]
GSTEN00032550G001: unnamed protein product [K10730; EC 5.6.2.4]
GSTEN00005543G001: unnamed protein product [K10739]
GSTEN00025786G001: unnamed protein product [K10742; EC 5.6.2.3, 3.1.-.-]
GSTEN00014855G001: unnamed protein product [K10865]
GSTEN00033782G001: unnamed protein product [K10866; EC 3.6.-.-]
GSTEN00033989G001: unnamed protein product [K10867]
GSTEN00032960G001: unnamed protein product [K10881]
GSTEN00021823G001: unnamed protein product [K10902; EC 5.6.2.4]
GSTEN00025281G001: unnamed protein product [K10903]
GSTEN00011353G001: unnamed protein product [K10990]
GSTEN00024620G001: unnamed protein product [K10994; EC 3.1.11.2]
GSTEN00005897G001: unnamed protein product [K11136; EC 5.6.2.3]
GSTEN00009170G001: unnamed protein product [K11267]
GSTEN00018856G001: unnamed protein product [K11267]
GSTEN00009326G001: unnamed protein product [K11275]
GSTEN00016628G001: unnamed protein product [K11275]
GSTEN00016632G001: unnamed protein product [K11275]
GSTEN00019572G001: unnamed protein product [K11864; EC 3.4.19.-]
GSTEN00034746G001: unnamed protein product [K12173]
GSTEN00034747G001: unnamed protein product [K12173]
GSTEN00013401G001: unnamed protein product [K15255; EC 5.6.2.3]
GSTEN00010454G001: unnamed protein product [K15362; EC 5.6.2.3]
GSTEN00026870G001: unnamed protein product [K15362; EC 5.6.2.3]
GSTEN00004845G001: unnamed protein product [K16065; EC 2.3.2.27]
GSTEN00019292G001: unnamed protein product [K20776]
GSTEN00035377G001: unnamed protein product [K22756; EC 2.3.2.-]
GSTEN00023032G001: unnamed protein product [K22804]
GSTEN00035828G001: unnamed protein product [K22817; EC 2.3.2.27]
GSTEN00013117G001: unnamed protein product [K22823]
